# O-Antigen repeat unit biosynthesis - Caldinitratiruptor microaerophilus
KEGG pathway cmic00542
Organism: Caldinitratiruptor microaerophilus (Prokaryotes > Bacteria > Clostridia > Caldinitratiruptor)
Projected from a reference pathway through KEGG orthologs, so not all of it need apply to this organism.
Class: Metabolism > Glycan biosynthesis and metabolism

O-antigen is a repetitive glycan polymer synthesized as the most variable part in the lipopolysaccharide (LPS) biosynthesis (map00541). Structural diversity of O-antigen repeat units results from genetic diversity as summarized here for completely sequenced Escherichia coli genomes, many of which are for pathogenic strains.

## Genes
caldi_28630: undecaprenyl-phosphate alpha-N-acetylglucosaminyl 1-phosphate transferase [K02851; EC 2.7.8.33, 2.7.8.35]
